Organism: Blattabacterium Blattella germanica Bge Alboraia, genome GCF_000022605.2 (Bacteroidota); 6 of 8 orthologous groups of one pathway present.

- CysN, Sulfate adenylyltransferase large subunit (COG2895; EC 2.7.7.4): BLBBGE_RS01350 (WP_012840811.1, 415 aa)
  sulfate + ATP + H(+) = adenosine 5'-phosphosulfate + diphosphate
- CysH, Phosphoadenylyl sulfate (PAPS) reductase (COG0175; EC 1.8.4.8): BLBBGE_RS01340 (WP_041936755.1, 241 aa), BLBBGE_RS01345 (WP_012840810.1, 306 aa)
  [thioredoxin]-disulfide + sulfite + adenosine 3',5'-bisphosphate + 2 H(+) = [thioredoxin]-dithiol + 3'-phosphoadenylyl sulfate
- CysJ, Sulfite reductase alpha subunit (flavoprotein) (COG0369; EC 1.8.1.2): BLBBGE_RS01370 (WP_226989467.1, 569 aa)
  hydrogen sulfide + 3 NADP(+) + 3 H2O = sulfite + 3 NADPH + 4 H(+)
- CysI, Sulfite reductase beta subunit (hemoprotein) (COG0155; EC 1.8.1.2): BLBBGE_RS01375 (WP_012840816.1, 558 aa)
  hydrogen sulfide + 3 NADP(+) + 3 H2O = sulfite + 3 NADPH + 4 H(+)
- CysE, Serine acetyltransferase (COG1045; EC 2.3.1.30): BLBBGE_RS01355 (WP_012840812.1, 279 aa)
  L-serine + acetyl-CoA = O-acetyl-L-serine + CoA
- CysK, Cysteine synthase (COG0031; EC 2.5.1.47): BLBBGE_RS01360 (WP_012840813.1, 302 aa)
  O-acetyl-L-serine + hydrogen sulfide = L-cysteine + acetate
Not found in this genome: MET3 (COG2046), CysC (COG0529)

Pathway or system: Cysteine biosynthesis.
